One subsystem of EMBL GEMs Friedmanniella luteola DSM 21741, a genome-scale metabolic model of Friedmanniella luteola DSM 21741: 3 reactions and 5 genes.
The model file names no subsystems; reactions are grouped by the subsystem or pathway that their identifiers have in BiGG, VMH, KEGG or MetaCyc, so a group may be only a fragment of its pathway.

- D-Glyceraldehyde + H+ + NADPH → Glycerol + NADP+ in the cytosol. Alcohol dehydrogenase  glycerol  NADP (EC 1.1.1.72), encoded by WP_091412521.1 or WP_091414192.1.
- ATP + Dihydroxyacetone → ADP + Dihydroxyacetone phosphate + H+ in the cytosol. Dihydroxyacetone kinase (EC 2.7.1.29), encoded by WP_091412992.1 or WP_091414673.1.
- D-Glyceraldehyde + H2O + NAD+ → (R)-Glycerate + 2 H+ + NADH in the cytosol. D-Glyceraldehyde dehydrogenase (EC 1.2.1.3), encoded by WP_091413844.1.

Genes: WP_091412521.1, WP_091414192.1, WP_091412992.1, WP_091414673.1, WP_091413844.1

Subsystem: Glycerolipid metabolism